Organism: Halobacillus halophilus DSM 2266. Proteins placed by automatic annotation (unreviewed entries).

Member: pyridoxal 5'-phosphate synthase (glutamine hydrolyzing) (EC 4.3.3.6). Genes: pdxS (HBHAL_1013, I0JGY2)
  aldehydo-D-ribose 5-phosphate + D-glyceraldehyde 3-phosphate + L-glutamine = pyridoxal 5'-phosphate + L-glutamate + phosphate + 3 H2O + H(+) [RHEA:31507]
Member: pyridoxal 5'-phosphate synthase (glutamine hydrolyzing) (EC 4.3.3.6); glutaminase (EC 3.5.1.2). Genes: pdxT (HBHAL_1014, I0JGY3)
  aldehydo-D-ribose 5-phosphate + D-glyceraldehyde 3-phosphate + L-glutamine = pyridoxal 5'-phosphate + L-glutamate + phosphate + 3 H2O + H(+) [RHEA:31507]
  L-glutamine + H2O = L-glutamate + NH4(+) [RHEA:15889]

Pathway: pyridoxal 5'-phosphate biosynthesis (cofactor biosynthesis) in Halobacillus halophilus DSM 2266.
